A KEGG organism pathway
Organism: Apis florea (little honeybee) (Eukaryotes > Animals > Insects > Hymenoptera)
Projected from a reference pathway through KEGG orthologs, so not all of it need apply to this organism.

Genes
Hsc70-4 (100868973): heat shock 70 kDa protein cognate 4 [K03283]
Bx42 (100863868): SNW domain-containing protein 1 [K06063]
100868751: LOW QUALITY PROTEIN: peptidyl-prolyl cis-trans isomerase E [K09564; EC 5.2.1.8]
100869408: peptidyl-prolyl cis-trans isomerase H [K09567; EC 5.2.1.8]
Prp19 (100864772): pre-mRNA-processing factor 19 [K10599; EC 2.3.2.27]
SmB (105735056): small nuclear ribonucleoprotein-associated protein B [K11086]
SmD1 (100867663): small nuclear ribonucleoprotein D1 [K11087]
SmD3 (100868527): small nuclear ribonucleoprotein Sm D3 [K11088]
U2A (100870816): U2 small nuclear ribonucleoprotein A' [K11092]
snRNP-U1-70K (100867654): U1 small nuclear ribonucleoprotein 70kDa [K11093]
snf (100869395): U2 small nuclear ribonucleoprotein B'' [K11094]
snRNP-U1-C (100863566): U1 small nuclear ribonucleoprotein C [K11095]
SmD2 (100865840): small nuclear ribonucleoprotein D2 [K11096]
SmF (100867517): small nuclear ribonucleoprotein F [K11098]
SNRPG (100869584): probable small nuclear ribonucleoprotein G [K11099]
LOC100872986 (100872986): U4/U6.U5 tri-snRNP-associated protein 1 [K11984]
100863915: U6 snRNA-associated Sm-like protein LSm2 [K12621]
LSm3 (100863513): U6 snRNA-associated Sm-like protein LSm3 [K12622]
100863944: U6 snRNA-associated Sm-like protein LSm4 [K12623]
100868331: U6 snRNA-associated Sm-like protein LSm5 [K12624]
100870393: U6 snRNA-associated Sm-like protein LSm6 [K12625]
Ars2 (100867845): U6 snRNA-associated Sm-like protein LSm7 isoform X48 [K12626]
100868616: U6 snRNA-associated Sm-like protein LSm8 [K12627]
U4-U6-60K (100870360): U4/U6 small nuclear ribonucleoprotein PRP4 [K12662]
Cypl (100866243): peptidyl-prolyl cis-trans isomerase-like 1 [K12733; EC 5.2.1.8]
Hrb87F (100868777): heterogeneous nuclear ribonucleoprotein A1, A2\/B1 homolog isoform X2 [K12741]
Prp5 (100872493): probable ATP-dependent RNA helicase DDX46 [K12811; EC 5.6.2.7]
Hel25E (100863123): ATP-dependent RNA helicase WM6 [K12812; EC 5.6.2.7]
l(2)37Cb (100868154): LOW QUALITY PROTEIN: pre-mRNA-splicing factor ATP-dependent RNA helicase DHX16 [K12813; EC 5.6.2.6]
l(1)G0007 (100867564): LOW QUALITY PROTEIN: pre-mRNA-splicing factor ATP-dependent RNA helicase PRP16 [K12815; EC 5.6.2.6]
100863128: pre-mRNA-processing factor 17 [K12816]
Prp18 (100867569): pre-mRNA-splicing factor 18 [K12817]
pea (100866053): LOW QUALITY PROTEIN: ATP-dependent RNA helicase DHX8 [K12818; EC 5.6.2.6]
Slu7 (100865741): pre-mRNA-processing factor SLU7 [K12819]
Dhx15 (100872779): putative pre-mRNA-splicing factor ATP-dependent RNA helicase PRP1 isoform X1 [K12820; EC 5.6.2.6]
Prp40 (100865901): pre-mRNA-processing factor 40 [K12821]
100870774: RNA-binding protein 25 [K12822]
100865381: ATP-dependent RNA helicase p62 isoform X1 [K12823; EC 5.6.2.7]
100870558: ATP-dependent RNA helicase dbp2 [K12823; EC 5.6.2.7]
100870677: ATP-dependent RNA helicase dbp2 [K12823; EC 5.6.2.7]
100872920: DEAD-box ATP-dependent RNA helicase 20 [K12823; EC 5.6.2.7]
100869105: transcription elongation regulator 1 [K12824]
Sf3a1 (100865147): splicing factor 3A subunit 1 [K12825]
Sf3a2 (100871966): splicing factor 3A subunit 2 [K12826]
noi (100863398): splicing factor 3A subunit 3 [K12827]
Sf3b1 (100869451): splicing factor 3B subunit 1 isoform X1 [K12828]
Sf3b2 (100868347): splicing factor 3B subunit 2 [K12829]
Sf3b3 (100867354): splicing factor 3B subunit 3 [K12830]
Spx (100867465): splicing factor 3B subunit 4 [K12831]
Sf3b5 (100868938): splicing factor 3B subunit 5 [K12832]
Sf3b6 (100862923): pre-mRNA branch site protein p14 [K12833]
Phf5a (100867287): PHD finger-like domain-containing protein 5A [K12834]
LOC100870195 (100870195): LOW QUALITY PROTEIN: ATP-dependent RNA helicase DDX42 [K12835; EC 5.6.2.7]
U2af38 (100863709): splicing factor U2AF 35 kDa subunit [K12836]
U2af50 (100866413): splicing factor U2AF 65 kDa subunit [K12837]
hfp (100863168): poly(U)-binding-splicing factor PUF60 [K12838]
Spf30 (100864384): survival of motor neuron-related-splicing factor 30 [K12839]
Spf45 (100863238): splicing factor 45 [K12840]
scaf6 (100868892): calcium homeostasis endoplasmic reticulum protein [K12841]
100864091: U2-associated protein SR140 [K12842]
Prp3 (105736015): U4/U6 small nuclear ribonucleoprotein PRP3 [K12843]
Prp31 (100869936): U4/U6 small nuclear ribonucleoprotein PRP31 [K12844]
hoip (105736751): U4/U6 small nuclear ribonucleoprotein SNU13 [K12845]
ytr (100872450): U4/U6.U5 tri-snRNP-associated protein 3 [K12846]
Usp39 (100871774): U4/U6.U5 tri-snRNP-associated protein 2 [K12847]
100866570: U4/U6.U5 tri-snRNP component SNU23 [K12848]
Prp38 (100871075): pre-mRNA-splicing factor 38A [K12849]
100867795: pre-mRNA-splicing factor 38B [K12850]
100863795: 116 kDa U5 small nuclear ribonucleoprotein component [K12852]
l(3)72Ab (100869042): putative U5 small nuclear ribonucleoprotein 200 kDa helicase [K12854; EC 5.6.2.6]
Prp6 (100868981): pre-mRNA-processing factor 6 [K12855]
Prp8 (100869384): pre-mRNA-processing factor 8 [K12856]
100873039: Prp8 binding protein [K12857]
100863532: probable ATP-dependent RNA helicase DDX23 [K12858; EC 5.6.2.7]
Dim1 (100872041): U5 snRNP protein, DIM1 family [K12859]
Cdc5 (100866382): pre-mRNA-splicing factor CDC5/CEF1 [K12860]
BCAS2 (100870237): pre-mRNA-splicing factor SPF27 [K12861]
Tango4 (100867415): pleiotropic regulator 1 [K12862]
c12.1 (100864284): protein CWC15 [K12863]
100863550: beta-catenin-like protein 1 [K12864]
PQBP1 (100872655): polyglutamine-binding protein 1 [K12865]
100867521: WW domain-binding protein 11 [K12866]
fand (100869086): pre-mRNA-splicing factor syf1 homolog isoform X1 [K12867]
100871739: pre-mRNA-splicing factor SYF2 [K12868]
crn (100870775): protein crooked neck [K12869]
100869644: pre-mRNA-splicing factor ISY1 [K12870]
100865351: coiled-coil domain-containing protein 12 [K12871]
100868491: pre-mRNA-splicing factor RBM22/SLT11 [K12872]
l(1)10Bb (100868229): bud site selection protein 31 [K12873]
100872938: intron-binding protein aquarius [K12874]
Acn (100868000): LOW QUALITY PROTEIN: apoptotic chromatin condensation inducer in the nucleus [K12875]
tsu (100867943): RNA-binding protein 8A [K12876]
mago (100871558): protein mago nashi homolog [K12877]
Hpr1 (100865332): LOW QUALITY PROTEIN: THO complex subunit 1 [K12878]
tho2 (100863371): THO complex subunit 2 isoform X1 [K12879]
tex (100865314): THO complex subunit 3 [K12880]
Ref1 (100867642): THO complex subunit 4-like [K12881]
Cbp80 (100867313): LOW QUALITY PROTEIN: nuclear cap-binding protein subunit 1 [K12882]
Cbp20 (100867155): nuclear cap-binding protein subunit 2 [K12883]
HnRNP-K (100863087): heterogeneous nuclear ribonucleoprotein K [K12886]
SF2 (100866193): serine/arginine-rich splicing factor 1 [K12890]
SC35 (100865830): serine/arginine-rich splicing factor 2/8 [K12891]
B52 (100870974): serine/arginine-rich splicing factor 4/5/6 [K12893]
LOC100863202 (100863202): serine/arginine-rich splicing factor 7 [K12896]
LOC100872359 (100872359): serine/arginine-rich splicing factor 7 [K12896]
tra2 (100864001): transformer-2 protein [K12897]
100870400: eukaryotic initiation factor 4A-III [K13025; EC 5.6.2.7]
SF1 (100870161): splicing factor 1 [K13095]
100866765: RNA-binding protein FUS [K13098]
100872025: pre-mRNA-splicing factor CWC26 [K13106]
100870037: RNA-binding motif protein, X-linked 2 [K13107]
100863987: smad nuclear-interacting protein 1 [K13108]
thoc5 (100872256): THO complex subunit 5 homolog isoform X1 [K13174]
thoc6 (100865334): THO complex subunit 6 homolog [K13175]
thoc7 (105736772): THO complex subunit 7 homolog isoform X1 [K13176]
116414766: U1 spliceosomal RNA [K14276]
116414718: U5 spliceosomal RNA [K14279]
116415250: U6 spliceosomal RNA [K14280]
btz (100865339): protein CASC3 isoform X1 [K14323]
100863877: pre-mRNA-splicing factor CWC25 [K28450]
100871969: splicing factor YJU2 [K28527]

The pathway described above: Spliceosome - Apis florea (little honeybee)
KEGG pathway aflr03040
Class: Genetic Information Processing > Transcription

After transcription, eukaryotic mRNA precursors contain protein-coding exons and noncoding introns. In the following splicing, introns are excised and exons are joined by a macromolecular complex, the spliceosome. The standard spliceosome is made up of five small nuclear ribonucleoproteins (snRNPs), U1, U2, U4, U5, and U6 snRNPs, and several spliceosome-associated proteins (SAPs). Spliceosomes are not a simple stable complex, but a dynamic family of particles that assemble on the mRNA precursor and help fold it into a conformation that allows transesterification to proceed. Various spliceosome forms (e.g. A-, B- and C-complexes) have been identified.
